Carbohydrates and related molecules in Pseudonocardia oroxyli CGMCC 4 3143
Subsystem of EMBL GEMs Pseudonocardia oroxyli CGMCC 4 3143, a genome-scale metabolic model of Pseudonocardia oroxyli CGMCC 4 3143. It holds 7 reactions and 3 genes.
The model file names no subsystems; reactions are grouped by the subsystem or pathway that their identifiers have in BiGG, VMH, KEGG or MetaCyc, so a group may be only a fragment of its pathway.

- H2O + Nicotinamide adenine dinucleotide + Propanal => 2 H+ + Nicotinamide adenine dinucleotide - reduced + Propionate (n-C3:0) in the cytosol. Aldehyde dehydrogenase  propanal  NAD, encoded by WP_093087679.1.
- H2O + Nicotinamide adenine dinucleotide + Aminoacetaldehyde => Glycine + H+ + Nicotinamide adenine dinucleotide - reduced in the cytosol. Aldehyde dehydrogenase  aminoacetaldehyde  NAD, encoded by WP_093087679.1.
- H2O + Nicotinamide adenine dinucleotide + Hexanal => 2 H+ + Hexanoate (n-C6:0) + Nicotinamide adenine dinucleotide - reduced in the cytosol. Aldehyde dehydrogenase  hexanal  NAD (EC 1.2.1.3, 1.2.1.36, 1.2.1.48), encoded by WP_093087679.1.
- H2O + Formamide => Formate + Ammonium in the cytosol. FORAMD (EC 3.5.1.49), encoded by WP_093086706.1.
- ATP + 2-Inosose => ADP + Dihydroxyacetone phosphate + 2 H+ + Malonate semialdehyde in the cytosol. Inositol catabolic reactions  lumped, no gene assigned.
- Beta D glucose 6 phosphate <=> Beta D Glucose 1 phosphate in the cytosol. B phosphoglucomutase (EC 5.4.2.6), no gene assigned.
- H+ + L-tartrate => CO2 + (R)-Glycerate in the cytosol. Tartrate decarboxylase (EC 4.1.1.73), encoded by WP_093088749.1.

Genes: WP_093087679.1, WP_093086706.1, WP_093088749.1